Organism: Desulfocurvibacter africanus subsp. africanus str. Walvis Bay. Proteins placed by automatic annotation (unreviewed entries).

Other members. Genes: Desaf_3799 (F3Z046)

Pathway: phosphatidylglycerol biosynthesis (phospholipid metabolism) in Desulfocurvibacter africanus subsp. africanus str. Walvis Bay.
